One subsystem of AGORA2 Virgibacillus senegalensis SK 1, a genome-scale metabolic model of Virgibacillus senegalensis SK 1, version 2.01: 147 reactions and 148 genes (part 2 of 2).

reaction | equation | compartment | EC | gene rule | PMID
Glycerol Transport via Channel | Glycerol [cytosol] <=> Glycerol [extracellular space] | several | - | BN1067_RS08735 or BN1067_RS08730 | -
Glycyl-L-glutamine transport via ABC system | ATP [cytosol] + Glycyl-L-glutamine [extracellular space] + H2O [cytosol] => ADP [cytosol] + Glycyl-L-glutamine [cytosol] + H+ [cytosol] + phosphate [cytosol] | several | - | (BN1067_RS18955 or BN1067_RS09045 or BN1067_RS06675 or BN1067_RS09610) or (BN1067_RS18965 or BN1067_RS06645) or (BN1067_RS09040 or BN1067_RS06650 or BN1067_RS18960 or BN1067_RS09615) or (BN1067_RS09605 or BN1067_RS09015) or (BN1067_RS02405 or BN1067_RS06655 or BN1067_RS01015 or BN1067_RS02465 or BN1067_RS18975) | -
Glycyl-L-glutamate transport via ABC system | ATP [cytosol] + Glycyl-L-glutamate [extracellular space] + H2O [cytosol] => ADP [cytosol] + Glycyl-L-glutamate [cytosol] + H+ [cytosol] + phosphate [cytosol] | several | - | (BN1067_RS18955 or BN1067_RS09610 or BN1067_RS06675 or BN1067_RS09045) or (BN1067_RS06645 or BN1067_RS18965) or (BN1067_RS09040 or BN1067_RS06650 or BN1067_RS09615 or BN1067_RS18960) or (BN1067_RS09605 or BN1067_RS09015) or (BN1067_RS02405 or BN1067_RS06655 or BN1067_RS01015 or BN1067_RS02465 or BN1067_RS18975) | -
Transport of Glycylleucine by the Apical Pept1 Amino Acid Transporters | Glycylleucine [extracellular space] + H+ [extracellular space] => Glycylleucine [cytosol] + H+ [cytosol] | several | - | (BN1067_RS09045 or BN1067_RS06675 or BN1067_RS09610 or BN1067_RS18955) or (BN1067_RS06645 or BN1067_RS18965) or (BN1067_RS09040 or BN1067_RS06650 or BN1067_RS09615 or BN1067_RS18960) or (BN1067_RS09015 or BN1067_RS09605) or (BN1067_RS18975 or BN1067_RS01015 or BN1067_RS02465 or BN1067_RS06655 or BN1067_RS02405) | -
Glycyl-L-methionine transport via ABC system | ATP [cytosol] + Glycyl-L-methionine [extracellular space] + H2O [cytosol] => ADP [cytosol] + Glycyl-L-methionine [cytosol] + H+ [cytosol] + phosphate [cytosol] | several | - | (BN1067_RS09610 or BN1067_RS06675 or BN1067_RS09045 or BN1067_RS18955) or (BN1067_RS06645 or BN1067_RS18965) or (BN1067_RS09040 or BN1067_RS06650 or BN1067_RS18960 or BN1067_RS09615) or (BN1067_RS09015 or BN1067_RS09605) or (BN1067_RS02405 or BN1067_RS06655 or BN1067_RS02465 or BN1067_RS01015 or BN1067_RS18975) | -
Glycyl-L-phenylalanine transport via ABC system | ATP [cytosol] + Glycylphenylalanine [extracellular space] + H2O [cytosol] => ADP [cytosol] + Glycylphenylalanine [cytosol] + H+ [cytosol] + phosphate [cytosol] | several | - | (BN1067_RS18955 or BN1067_RS06675 or BN1067_RS09045 or BN1067_RS09610) or (BN1067_RS18965 or BN1067_RS06645) or (BN1067_RS09615 or BN1067_RS18960 or BN1067_RS06650 or BN1067_RS09040) or (BN1067_RS09605 or BN1067_RS09015) or (BN1067_RS02405 or BN1067_RS06655 or BN1067_RS18975 or BN1067_RS02465 or BN1067_RS01015) | -
Glycyl-L-proline transport via ABC system | ATP [cytosol] + Glycylproline [extracellular space] + H2O [cytosol] => ADP [cytosol] + Glycylproline [cytosol] + H+ [cytosol] + phosphate [cytosol] | several | - | (BN1067_RS18955 or BN1067_RS09045 or BN1067_RS06675 or BN1067_RS09610) or (BN1067_RS18965 or BN1067_RS06645) or (BN1067_RS09615 or BN1067_RS18960 or BN1067_RS09040 or BN1067_RS06650) or (BN1067_RS09015 or BN1067_RS09605) or (BN1067_RS02465 or BN1067_RS01015 or BN1067_RS18975 or BN1067_RS06655 or BN1067_RS02405) | -
Glycyl-L-tyrosine transport via ABC system | ATP [cytosol] + Glycyl-L-tyrosine [extracellular space] + H2O [cytosol] => ADP [cytosol] + Glycyl-L-tyrosine [cytosol] + H+ [cytosol] + phosphate [cytosol] | several | - | (BN1067_RS09045 or BN1067_RS06675 or BN1067_RS09610 or BN1067_RS18955) or (BN1067_RS18965 or BN1067_RS06645) or (BN1067_RS09040 or BN1067_RS06650 or BN1067_RS09615 or BN1067_RS18960) or (BN1067_RS09015 or BN1067_RS09605) or (BN1067_RS06655 or BN1067_RS02405 or BN1067_RS18975 or BN1067_RS02465 or BN1067_RS01015) | -
H2O Transport via Diffusion | H2O [extracellular space] <=> H2O [cytosol] | several | - | - | -
Heme transport via ABC system | ATP [cytosol] + H2O [cytosol] + Protoheme [extracellular space] => ADP [cytosol] + H+ [cytosol] + Protoheme [cytosol] + phosphate [cytosol] | several | 3.6.3.41 | - | -
hexanesulfonate transport via ABC system | ATP [cytosol] + H2O [cytosol] + hexanesulfonate [extracellular space] => ADP [cytosol] + H+ [cytosol] + hexanesulfonate [cytosol] + phosphate [cytosol] | several | - | BN1067_RS09650 and BN1067_RS09655 and BN1067_RS02145 | -
Mercury (Hg+2) ABC transporter | ATP [cytosol] + H2O [cytosol] + Hg2+ [cytosol] => ADP [cytosol] + H+ [cytosol] + Hg2+ [extracellular space] + phosphate [cytosol] | several | - | BN1067_RS01225 or BN1067_RS02450 | -
Hypoxanthine transport irreversible | Hypoxanthine [extracellular space] => Hypoxanthine [cytosol] | several | - | BN1067_RS02335 | -
L-isoleucine reversible transport via proton symport | H+ [extracellular space] + L-isoleucine [extracellular space] <=> H+ [cytosol] + L-isoleucine [cytosol] | several | - | BN1067_RS06140 | -
Inosine Transport in via Proton Symport, Reversible | H+ [extracellular space] + Inosine [extracellular space] <=> H+ [cytosol] + Inosine [cytosol] | several | - | BN1067_RS01040 | -
isethionate transport via ABC system | ATP [cytosol] + H2O [cytosol] + Isethionic acid [extracellular space] => ADP [cytosol] + H+ [cytosol] + Isethionic acid [cytosol] + phosphate [cytosol] | several | - | BN1067_RS09650 and BN1067_RS02145 and BN1067_RS09655 | -
lactose transport via ABC system (import) | ATP [cytosol] + H2O [cytosol] + Lactose [extracellular space] => ADP [cytosol] + H+ [cytosol] + Lactose [cytosol] + phosphate [cytosol] | several | - | BN1067_RS16640 and unknown genes | -
L-cysteate transport via ABC system | L-cysteate(1-) [extracellular space] + ATP [cytosol] + H2O [cytosol] => L-cysteate(1-) [cytosol] + ADP [cytosol] + H+ [cytosol] + phosphate [cytosol] | several | - | BN1067_RS02145 and BN1067_RS09655 and BN1067_RS09650 | -
L-leucine reversible transport via proton symport | H+ [extracellular space] + L-leucine [extracellular space] <=> H+ [cytosol] + L-leucine [cytosol] | several | - | BN1067_RS06140 | -
L-lysine reversible transport via proton symport | H+ [extracellular space] + L-lysine [extracellular space] <=> H+ [cytosol] + L-lysine [cytosol] | several | - | BN1067_RS13135 | -
maltohexaose transport via ABC system | ATP [cytosol] + H2O [cytosol] + Maltohexaose [extracellular space] => ADP [cytosol] + H+ [cytosol] + Maltohexaose [cytosol] + phosphate [cytosol] | several | - | (BN1067_RS06250 or BN1067_RS00925) or (BN1067_RS00930 or BN1067_RS06255 or BN1067_RS07225) or (BN1067_RS08380 or BN1067_RS06245 or BN1067_RS00920) | -
Maltotriose transport via ABC system | ATP [cytosol] + H2O [cytosol] + maltotriose [extracellular space] => ADP [cytosol] + H+ [cytosol] + maltotriose [cytosol] + phosphate [cytosol] | several | 3.6.3 | unknown gene and (BN1067_RS00930 or BN1067_RS06255 or BN1067_RS07225) and (BN1067_RS08380 or BN1067_RS06245 or BN1067_RS00920) and (BN1067_RS00925 or BN1067_RS06250) | -
maltose transport via ABC system | ATP [cytosol] + H2O [cytosol] + Maltose [extracellular space] => ADP [cytosol] + H+ [cytosol] + Maltose [cytosol] + phosphate [cytosol] | several | 3.6.3.19 | (BN1067_RS08355 and BN1067_RS08345 and BN1067_RS08350) or BN1067_RS19450 or unknown genes and BN1067_RS16640) or ((BN1067_RS06250 or BN1067_RS00925) and (BN1067_RS00920 or BN1067_RS06245 or BN1067_RS08380) and (BN1067_RS06255 or BN1067_RS00930 or BN1067_RS07225)) | -
maltose transport via PEP:Pyr PTS | Maltose [extracellular space] + Phosphoenolpyruvate [cytosol] => Maltose 6-phosphate [cytosol] + Pyruvate [cytosol] | several | - | unknown gene and BN1067_RS09830 and unknown genes | -
mannose transport via ABC transporter | ATP [cytosol] + H2O [cytosol] + D-Mannose [extracellular space] => ADP [cytosol] + H+ [cytosol] + D-Mannose [cytosol] + phosphate [cytosol] | several | - | - | -
D-mannose transport via PEP:Pyr PTS | D-Mannose [extracellular space] + Phosphoenolpyruvate [cytosol] => D-Mannose 6-phosphate [cytosol] + Pyruvate [cytosol] | several | - | BN1067_RS05350 and BN1067_RS05350 and unknown gene and BN1067_RS09830 and (BN1067_RS05350 or BN1067_RS07280) | -
L-methionyl-L-alanine transport via ABC system | ATP [cytosol] + H2O [cytosol] + L-methionyl-L-alanine [extracellular space] => ADP [cytosol] + H+ [cytosol] + L-methionyl-L-alanine [cytosol] + phosphate [cytosol] | several | - | (BN1067_RS06675 or BN1067_RS09045 or BN1067_RS09610 or BN1067_RS18955) or (BN1067_RS18965 or BN1067_RS06645) or (BN1067_RS18960 or BN1067_RS09615 or BN1067_RS09040 or BN1067_RS06650) or (BN1067_RS09605 or BN1067_RS09015) or (BN1067_RS18975 or BN1067_RS01015 or BN1067_RS02465 or BN1067_RS02405 or BN1067_RS06655) | -
D-methionine transport via ABC system | ATP [cytosol] + H2O [cytosol] + D-Methionine [extracellular space] => ADP [cytosol] + H+ [cytosol] + D-Methionine [cytosol] + phosphate [cytosol] | several | - | (BN1067_RS17565 or BN1067_RS10170 or BN1067_RS12895) and (BN1067_RS10165 or BN1067_RS12890) and unknown gene | -
L-methionine S-oxide transport via ABC system | ATP [cytosol] + H2O [cytosol] + L-Methionine Sulfoxide [extracellular space] => ADP [cytosol] + H+ [cytosol] + L-Methionine Sulfoxide [cytosol] + phosphate [cytosol] | several | - | unknown gene and (BN1067_RS10165 or BN1067_RS12890) and (BN1067_RS12895 or BN1067_RS10170 or BN1067_RS17565) | -
L-methionine R-oxide transport via ABC system | ATP [cytosol] + H2O [cytosol] + L-methionine-R-sulfoxide [extracellular space] => ADP [cytosol] + H+ [cytosol] + L-methionine-R-sulfoxide [cytosol] + phosphate [cytosol] | several | - | unknown gene and (BN1067_RS12895 or BN1067_RS10170 or BN1067_RS17565) and (BN1067_RS10165 or BN1067_RS12890) | -
L-methionine transport via ABC system | ATP [cytosol] + H2O [cytosol] + L-methionine [extracellular space] => ADP [cytosol] + H+ [cytosol] + L-methionine [cytosol] + phosphate [cytosol] | several | - | unknown gene and (BN1067_RS17565 or BN1067_RS10170 or BN1067_RS12895) and (BN1067_RS10165 or BN1067_RS12890) | -
mannitol transport via PEP:Pyr PTS | D-Mannitol [extracellular space] + Phosphoenolpyruvate [cytosol] => D-Mannitol 1-phosphate [cytosol] + Pyruvate [cytosol] | several | - | BN1067_RS09830 and BN1067_RS18540 and BN1067_RS18540 and BN1067_RS18540 and unknown gene | -
manganese transport in via proton symport | H+ [extracellular space] + Mn2+ [extracellular space] => H+ [cytosol] + Mn2+ [cytosol] | several | - | - | -
MOPS transport via ABC system | ATP [cytosol] + H2O [cytosol] + 3-(n-Morpholino)Propanesulfonic Acid [extracellular space] => ADP [cytosol] + H+ [cytosol] + 3-(n-Morpholino)Propanesulfonic Acid [cytosol] + phosphate [cytosol] | several | - | BN1067_RS02145 and BN1067_RS09655 and BN1067_RS09650 | -
methanesulfonate transport via ABC system (periplasm) | ATP [cytosol] + H2O [cytosol] + methanesulfonate [extracellular space] => ADP [cytosol] + H+ [cytosol] + methanesulfonate [cytosol] + phosphate [cytosol] | several | - | BN1067_RS09650 and BN1067_RS02145 and BN1067_RS09655 | -
Sodium Proton Antiporter (H:Na Is 1:1) | H+ [extracellular space] + Sodium [cytosol] <=> H+ [cytosol] + Sodium [extracellular space] | several | - | BN1067_RS07495 or (BN1067_RS16215 or BN1067_RS18870 or BN1067_RS17795 or BN1067_RS03805 or BN1067_RS08700 or BN1067_RS10750) or (BN1067_RS16525 and (BN1067_RS16215 or BN1067_RS17795 or BN1067_RS18870 or BN1067_RS08700 or BN1067_RS03805 or BN1067_RS10750)) | -
Transport of Ammonium ion | Ammonium [extracellular space] <=> Ammonium [cytosol] | several | 3.2.1.18 | - | -
nitrate transport via ABC system | ATP [cytosol] + H2O [cytosol] + Nitrate [extracellular space] => ADP [cytosol] + H+ [cytosol] + Nitrate [cytosol] + phosphate [cytosol] | several | - | BN1067_RS09645 | -
O2 transport in via diffusion | O2 [extracellular space] => O2 [cytosol] | several | - | - | -
Lead (Pb+2) ABC transporter | ATP [cytosol] + H2O [cytosol] + Lead [cytosol] => ADP [cytosol] + H+ [cytosol] + Lead [extracellular space] + phosphate [cytosol] | several | - | BN1067_RS02450 or BN1067_RS01225 | -
phosphate transport via ABC system | ATP [cytosol] + H2O [cytosol] + phosphate [extracellular space] => ADP [cytosol] + H+ [cytosol] + 2 phosphate [cytosol] | several | 3.6.3.27 | (BN1067_RS12495 or BN1067_RS12490) and BN1067_RS12485 and BN1067_RS12475 and BN1067_RS12480 | -
PIt7ir | 3 Sodium [extracellular space] + phosphate [extracellular space] => 3 Sodium [cytosol] + phosphate [cytosol] | several | - | BN1067_RS12240 or BN1067_RS12415 | -
Pantothenate sodium symporter | Sodium [extracellular space] + (R)-Pantothenate [extracellular space] => Sodium [cytosol] + (R)-Pantothenate [cytosol] | several | - | BN1067_RS08160 or BN1067_RS01990 | -
3-phenylpropionate transport via proton symport, reversible | H+ [extracellular space] + Phenylpropanoate [extracellular space] <=> H+ [cytosol] + Phenylpropanoate [cytosol] | several | - | BN1067_RS10760 | -
L-proline transport via ABC system | ATP [cytosol] + H2O [cytosol] + L-proline [extracellular space] => ADP [cytosol] + H+ [cytosol] + phosphate [cytosol] + L-proline [cytosol] | several | - | (BN1067_RS14455 or BN1067_RS01075) or BN1067_RS14450 | -
proline transporter | Sodium [extracellular space] + L-proline [extracellular space] <=> Sodium [cytosol] + L-proline [cytosol] | several | - | BN1067_RS02140 | -
Putrescine-ABC transport | ATP [cytosol] + H2O [cytosol] + Putrescine [extracellular space] => ADP [cytosol] + H+ [cytosol] + phosphate [cytosol] + Putrescine [cytosol] | several | 3.6.3.31 | unknown genes and (BN1067_RS07705 or BN1067_RS03260) and unknown genes | -
riboflavin transport in via proton symport reversible | H+ [extracellular space] + Riboflavin [extracellular space] <=> H+ [cytosol] + Riboflavin [cytosol] | several | - | BN1067_RS10470 | -
salicin transport via PEP:Pyr PTS | Phosphoenolpyruvate [cytosol] + Salicin [extracellular space] => Pyruvate [cytosol] + Salicin 6-phosphate [cytosol] | several | - | unknown genes and BN1067_RS09830 and unknown gene | -
D sorbitol transport via PEPPyr PTS | Phosphoenolpyruvate [cytosol] + D-glucitol [extracellular space] => Pyruvate [cytosol] + D-Sorbitol 6-phosphate [cytosol] | several | - | BN1067_RS07400 and BN1067_RS09830 and BN1067_RS07395 and BN1067_RS07390 and unknown gene | -
L-serine reversible transport via proton symport | H+ [extracellular space] + L-serine [extracellular space] <=> H+ [cytosol] + L-serine [cytosol] | several | - | - | -
sulfate transport in via proton symport | H+ [extracellular space] + sulfate [extracellular space] <=> H+ [cytosol] + sulfate [cytosol] | several | - | (BN1067_RS18415 or BN1067_RS18405) or BN1067_RS10050 | -
spermidine transport via ABC system | ATP [cytosol] + H2O [cytosol] + Spermidine [extracellular space] => ADP [cytosol] + H+ [cytosol] + phosphate [cytosol] + Spermidine [cytosol] | several | 3.6.3.31 | unknown genes and (BN1067_RS07705 or BN1067_RS03260) and unknown genes | -
succinate transport via proton symport | H+ [extracellular space] + Succinate [extracellular space] <=> H+ [cytosol] + Succinate [cytosol] | several | - | - | -
sucrose transport via PEP:Pyr PTS | Phosphoenolpyruvate [cytosol] + Sucrose [extracellular space] => Pyruvate [cytosol] + Sucrose 6-phosphate [cytosol] | several | 2.7.1.69 | unknown genes and BN1067_RS09830 and unknown gene | -
sulfoacetate transport via ABC system | ATP [cytosol] + H2O [cytosol] + sulfoacetate [extracellular space] => ADP [cytosol] + H+ [cytosol] + phosphate [cytosol] + sulfoacetate [cytosol] | several | - | BN1067_RS02145 and BN1067_RS09655 and BN1067_RS09650 | -
taurine transport via ABC system | ATP [cytosol] + H2O [cytosol] + Taurine [extracellular space] => ADP [cytosol] + H+ [cytosol] + phosphate [cytosol] + Taurine [cytosol] | several | 3.6.3.36 | (BN1067_RS09650 and BN1067_RS09655 and BN1067_RS02145) or BN1067_RS09645 | -
Thymidine Transport in via Proton Symport Reversible | H+ [extracellular space] + Thymidine [extracellular space] <=> H+ [cytosol] + Thymidine [cytosol] | several | - | BN1067_RS01040 | -
Thiamine Transport in via Proton Antiport | H+ [cytosol] + Thiamin [extracellular space] <=> H+ [extracellular space] + Thiamin [cytosol] | several | - | - | -
trehalose transport via PEP:Pyr PTS | Phosphoenolpyruvate [cytosol] + Trehalose [extracellular space] => Pyruvate [cytosol] + alpha,alpha-Trehalose 6-phosphate [cytosol] | several | 2.7.1.69 | unknown genes and BN1067_RS09830 | -
uracil transport in via proton symport | H+ [extracellular space] + uracil [extracellular space] => H+ [cytosol] + uracil [cytosol] | several | - | BN1067_RS15500 | -
Uridine Transport in via Proton Symport Reversible | H+ [extracellular space] + Uridine [extracellular space] <=> H+ [cytosol] + Uridine [cytosol] | several | - | BN1067_RS01040 | -
L-valine reversible transport via proton symport | H+ [extracellular space] + L-valine [extracellular space] <=> H+ [cytosol] + L-valine [cytosol] | several | - | BN1067_RS06140 | -
xanthine transport in via proton symport | H+ [extracellular space] + Xanthine [extracellular space] => H+ [cytosol] + Xanthine [cytosol] | several | - | BN1067_RS05640 or BN1067_RS08115 | -
D-Xylose Reversible Transport | aldehydo-D-xylose [extracellular space] <=> aldehydo-D-xylose [cytosol] | several | - | BN1067_RS17935 and unknown gene | -
Major Facilitator (Mfs) Tcdb:2.A.18.6.3 | L-glutamate [extracellular space] + Sodium [extracellular space] => L-glutamate [cytosol] + Sodium [cytosol] | several | - | BN1067_RS18230 or BN1067_RS08645 | -
Y+Lat2 Utilized Transport | L-arginine [extracellular space] + Ornithine [cytosol] <=> L-arginine [cytosol] + Ornithine [extracellular space] | several | - | BN1067_RS10370 or BN1067_RS14125 or BN1067_RS09395 | -
Major Facilitator(MFS) TCDB:2.A.1.14.6 | Chloride [extracellular space] <=> Chloride [cytosol] | several | - | - | -
Copper transport via ABC system | ATP [cytosol] + Cu2+ [extracellular space] + H2O [cytosol] => ADP [cytosol] + Cu2+ [cytosol] + H+ [cytosol] + phosphate [cytosol] | several | 3.6.3.4 | BN1067_RS02450 or BN1067_RS01225 | -
Copper export via ATPase | ATP [cytosol] + Cu2+ [cytosol] + H2O [cytosol] => ADP [cytosol] + Cu2+ [extracellular space] + H+ [cytosol] + phosphate [cytosol] | several | 3.6.3, 3.6.3.4 | BN1067_RS02450 or BN1067_RS01225 | -
magnesium transport via ABC system | ATP [cytosol] + H2O [cytosol] + magnesium [extracellular space] => ADP [cytosol] + H+ [cytosol] + magnesium [cytosol] + phosphate [cytosol] | several | 3.6.3.2 | - | -
magnesium transport in/out via permease (no H+) | magnesium [cytosol] <=> magnesium [extracellular space] | several | - | BN1067_RS06980 | -
D-ribose transport out via ABC system | ATP [cytosol] + H2O [cytosol] + D-ribose [cytosol] => ADP [cytosol] + H+ [cytosol] + phosphate [cytosol] + D-ribose [extracellular space] | several | - | unknown genes and BN1067_RS05995 and BN1067_RS06000 | -
D-ribose transport via ABC system | ATP [cytosol] + H2O [cytosol] + D-ribose [extracellular space] => ADP [cytosol] + H+ [cytosol] + phosphate [cytosol] + D-ribose [cytosol] | several | 3.6.3.17 | BN1067_RS06000 and unknown gene and BN1067_RS05995 and unknown gene | -

Subsystem: Transport, extracellular